ZNF776: predicted functional interactions
Reactome functional interaction network. Organism: Homo sapiens.

ZNF776 has a predicted functional interaction (classifier score) with SCRT1 (0.89), VEZF1 (0.91), ZBTB11 (0.89), ZFP3 (0.89), ZFP30 (0.88), ZFP62 (0.90), ZNF100 (0.89), ZNF101 (0.89), ZNF12 (0.88), ZNF136 (0.89), ZNF14 (0.89), ZNF140 (0.88), ZNF142 (0.88), ZNF17 (0.89), ZNF181 (0.88), ZNF197 (0.89), ZNF213 (0.89), ZNF223 (0.88), ZNF234 (0.89), ZNF248 (0.89), ZNF253 (0.89), ZNF264 (0.91), ZNF304 (0.92), ZNF324B (0.90), ZNF410 (0.89), ZNF417 (0.92), ZNF418 (0.88), ZNF433 (0.89), ZNF439 (0.89), ZNF44 (0.89), ZNF440 (0.89), ZNF441 (0.89), ZNF442 (0.89), ZNF443 (0.88), ZNF510 (0.91), ZNF517 (0.89), ZNF527 (0.89), ZNF530 (0.90), ZNF543 (0.90), ZNF548 (0.94), ZNF551 (0.93), ZNF555 (0.89), ZNF563 (0.88), ZNF567 (0.89), ZNF57 (0.89), ZNF579 (0.89), ZNF585A (0.90), ZNF586 (0.90), ZNF587 (0.92), ZNF594 (0.93), ZNF605 (0.89), ZNF606 (0.91), ZNF614 (0.90), ZNF615 (0.89), ZNF616 (0.91), ZNF619 (0.89), ZNF623 (0.90), ZNF625 (0.89), ZNF627 (0.88), ZNF665 (0.89), ZNF680 (0.90), ZNF681 (0.89), ZNF682 (0.89), ZNF687 (0.89), ZNF696 (0.89), ZNF700 (0.91), ZNF709 (0.88), ZNF737 (0.89), ZNF765 (0.89), ZNF766 (0.89), ZNF774 (0.90), ZNF780B (0.89), ZNF782 (0.89), ZNF785 (0.90), ZNF791 (0.88), ZNF799 (0.89), ZNF800 (0.88), ZNF805 (0.90), ZNF823 (0.88), ZNF844 (0.88), ZNF878 (0.89), ZNF891 (0.90).